MapMan bin: Cell division > meiotic recombination > meiotic crossover > class I interference-sensitive crossover pathway > PP4 phosphatase complex
Species: Marchantia polymorpha
Database: MapMan bin assignment (MapMan store resource 538)
Identifier: 13.3.5.1.11
Parent bin: Cell division > meiotic recombination > meiotic crossover > class I interference-sensitive crossover pathway
Child terms with annotated genes: Cell division > meiotic recombination > meiotic crossover > class I interference-sensitive crossover pathway > PP4 phosphatase complex > catalytic component PPX/HCR (1); Cell division > meiotic recombination > meiotic crossover > class I interference-sensitive crossover pathway > PP4 phosphatase complex > regulatory component PP4R2 (1); Cell division > meiotic recombination > meiotic crossover > class I interference-sensitive crossover pathway > PP4 phosphatase complex > regulatory component PP4R3 (1)

Cell division > meiotic recombination > meiotic crossover > class I interference-sensitive crossover pathway > PP4 phosphatase complex > catalytic component PPX/HCR (1):
mapoly0042s0011

Cell division > meiotic recombination > meiotic crossover > class I interference-sensitive crossover pathway > PP4 phosphatase complex > regulatory component PP4R2 (1):
- mapoly0084s0069

Cell division > meiotic recombination > meiotic crossover > class I interference-sensitive crossover pathway > PP4 phosphatase complex > regulatory component PP4R3 (1):
mapoly0068s0104
